Poglut2
Organism: Rattus norvegicus (translated from human by orthology)
Evidence: text mining, prediction, high-throughput screens or automatic expansion of pathway diagrams; not curated as such by hand
Identifier: A0A9K3Y6Q7

Text-mined or predicted regulation:
1. Transcription factors without a cited paper, each regulates transcription of Poglut2: A6IYS9, Irf3 [ReMap, DoRothEA confidence D]; Mitf, Tal1 [PAZAR, DoRothEA confidence D]